Protein lipoylation via endogenous pathway in Rhodopirellula europaea 6C

Class: Protein modification. Proteins placed by automatic annotation (unreviewed entries).

Sub-pathway: protein N(6)-(lipoyl)lysine from octanoyl-[acyl-carrier-protein]
Step 2 of 2: lipoyl synthase (EC 2.8.1.8). Genes: lipA (RE6C_00979, M2B040)
  [[Fe-S] cluster scaffold protein carrying a second [4Fe-4S](2+) cluster] + N(6)-octanoyl-L-lysyl-[protein] + 2 oxidized [2Fe-2S]-[ferredoxin] + 2 S-adenosyl-L-methionine + 4 H(+) = [[Fe-S] cluster scaffold protein] + N(6)-[(R)-dihydrolipoyl]-L-lysyl-[protein] + 4 Fe(3+) + 2 hydrogen sulfide + 2 5'-deoxyadenosine + 2 L-methionine + 2 reduced [2Fe-2S]-[ferredoxin] [RHEA:16585]
